1,6-anhydro-N-acetylmuramate degradation in Mesorhizobium helmanticense

Class: Amino-sugar metabolism. Proteins placed by automatic annotation (unreviewed entries).

Member: anhydro-N-acetylmuramic acid kinase (EC 2.7.1.170). Genes: anmK (C9427_08875, A0A2T4IZG3)
  1,6-anhydro-N-acetyl-beta-muramate + ATP + H2O = N-acetyl-D-muramate 6-phosphate + ADP + H(+) [RHEA:24952]
Member: N-acetylmuramic acid 6-phosphate etherase (EC 4.2.1.126). Genes: murQ (C9427_08905, A0A2T4IYV7)
  N-acetyl-D-muramate 6-phosphate + H2O = N-acetyl-D-glucosamine 6-phosphate + (R)-lactate [RHEA:26410]
